# Lipid metabolism > lipid degradation > glycerol metabolism > NAD-dependent glycerol-3-phosphate dehydrogenase

Organism: Erigeron canadensis
Source: MapMan bin assignment (PLAZA 5.0)

Genes assigned to this bin (2):
- ECA236G3833
- ECA247G4097

Identifier: 5.7.4.3
Parent bin: Lipid metabolism > lipid degradation > glycerol metabolism
